MapMan bin: Photosynthesis > photophosphorylation > chlororespiration > NADH dehydrogenase-like (NDH) complex > subcomplex B > component PnsB5/NDH18
Species: Marchantia polymorpha
Database: MapMan bin assignment (PLAZA 5.0)
Identifier: 1.1.8.1.3.5
Parent bin: Photosynthesis > photophosphorylation > chlororespiration > NADH dehydrogenase-like (NDH) complex > subcomplex B

Genes assigned to this bin (1):
- Mapoly0063s0063
